Camk2d
Organism: Mus musculus (translated from human by orthology)
Modification: phosphorylation
Protein name: Calcium/calmodulin-dependent protein kinase type II subunit delta

Substrates and sites (the sources may list a subunit or partner of the modifying enzyme):
- Cacnb1: Thr499 [PhosphoSite]
- Cacnb2: Thr549 [SIGNOR; PMID 20194790]; Thr549 [PhosphoSite, SIGNOR; PMID 20194790]
- Camk2d: Thr287 [PhosphoSite]
- Ceacam1: Ser452 [SIGNOR; PMID 24302721]
- Glo1: Thr107 [PhosphoSite]
- Hdac4: Ser209 [SIGNOR; PMID 17179159]; Ser209 [SIGNOR; PMID 17179159]
- Hdac5: Ser488 [PhosphoSite]
- Kcnj11: Thr224 [SIGNOR; PMID 23223335]; Thr224 [PhosphoSite, SIGNOR; PMID 23223335]
- Mybpc3: Ser302 [PhosphoSite]
- Pln: Thr17 [PhosphoSite]; Thr17 [PhosphoSite]
- Ppp3ca: Ser411 [PhosphoSite]
- Ryr2: Ser2813 [PhosphoSite]
- Scn5a: Ser516 [SIGNOR; PMID 22514276, 33410863]; Thr594 [SIGNOR; PMID 22514276, 33410863]
- Stx3: Thr14 [PhosphoSite]
- Tpd52: Ser175 [SIGNOR; PMID 20032513, 20946871]
- Vim: Ser83 [SIGNOR; PMID 16140754]; Ser83 [HPRD, PhosphoSite, SIGNOR, phosphoELM; PMID 16140754]